Riboflavin biosynthesis in Paenibacillus wynnii

Class: Cofactor biosynthesis. Proteins placed by automatic annotation (unreviewed entries).

Sub-pathway: 2-hydroxy-3-oxobutyl phosphate from D-ribulose 5-phosphate
Step 1 of 1: 3,4-dihydroxy-2-butanone-4-phosphate synthase (EC 4.1.99.12); GTP cyclohydrolase II (EC 3.5.4.25). Genes: ribBA (PWYN_25325, A0A098M5P4)
  D-ribulose 5-phosphate = (2S)-2-hydroxy-3-oxobutyl phosphate + formate + H(+) [RHEA:18457]
  GTP + 4 H2O = 2,5-diamino-6-hydroxy-4-(5-phosphoribosylamino)-pyrimidine + formate + 2 phosphate + 3 H(+) [RHEA:23704]

Sub-pathway: 5-amino-6-(D-ribitylamino)uracil from GTP
Step 1 of 4: GTP cyclohydrolase II (EC 3.5.4.25). Genes: PWYN_21395 (A0A098M3S9)
  GTP + 4 H2O = 2,5-diamino-6-hydroxy-4-(5-phosphoribosylamino)-pyrimidine + formate + 2 phosphate + 3 H(+) [RHEA:23704]
Step 2 of 4: diaminohydroxyphosphoribosylaminopyrimidine deaminase (EC 3.5.4.26); 5-amino-6-(5-phosphoribosylamino)uracil reductase (EC 1.1.1.193). Genes: PWYN_25335 (A0A098M8M2)
  2,5-diamino-6-hydroxy-4-(5-phosphoribosylamino)-pyrimidine + H2O + H(+) = 5-amino-6-(5-phospho-D-ribosylamino)uracil + NH4(+) [RHEA:21868]
  5-amino-6-(5-phospho-D-ribitylamino)uracil + NADP(+) = 5-amino-6-(5-phospho-D-ribosylamino)uracil + NADPH + H(+) [RHEA:17845]

Sub-pathway: riboflavin from 2-hydroxy-3-oxobutyl phosphate and 5-amino-6-(D-ribitylamino)uracil
Step 1 of 2: 6,7-dimethyl-8-ribityllumazine synthase (EC 2.5.1.78). Genes: ribH (PWYN_25320, A0A098M5P5)
  (2S)-2-hydroxy-3-oxobutyl phosphate + 5-amino-6-(D-ribitylamino)uracil = 6,7-dimethyl-8-(1-D-ribityl)lumazine + phosphate + 2 H2O + H(+) [RHEA:26152]
